Carnitine biosynthesis in Exophiala aquamarina CBS 119918

Class: Amine and polyamine biosynthesis. Proteins placed by automatic annotation (unreviewed entries).

Member: trimethyllysine dioxygenase (EC 1.14.11.8). Genes: A1O9_02428 (A0A072PLX5)
  N(6),N(6),N(6)-trimethyl-L-lysine + 2-oxoglutarate + O2 = (3S)-3-hydroxy-N(6),N(6),N(6)-trimethyl-L-lysine + succinate + CO2 [RHEA:14181]
